Organism: Sporomusa malonica. Proteins placed by automatic annotation (unreviewed entries).

Member: glycine hydroxymethyltransferase (EC 2.1.2.1). Genes: glyA (SAMN04488500_10267, A0A1W1YPX9)
  (6R)-5,10-methylene-5,6,7,8-tetrahydrofolate + glycine + H2O = (6S)-5,6,7,8-tetrahydrofolate + L-serine [RHEA:15481]
Member: methylenetetrahydrofolate reductase (NADH) (EC 1.5.1.54); methylenetetrahydrofolate reductase [NAD(P)H] (EC 1.5.1.20). Genes: SAMN04488500_110169 (A0A1W2CFP2), SAMN04488500_11667 (A0A1W2DK32), SAMN04488500_12364 (A0A1W2EFP9)
  (6S)-5-methyl-5,6,7,8-tetrahydrofolate + NAD(+) = (6R)-5,10-methylene-5,6,7,8-tetrahydrofolate + NADH + H(+) [RHEA:19821]
Member: formate--tetrahydrofolate ligase (EC 6.3.4.3). Genes: fhs (SAMN04488500_103247, A0A1W1ZEI3), fhs (SAMN04488500_104186, A0A1W1ZTM0), fhs (SAMN04488500_110182, A0A1W2CGA0)
  (6S)-5,6,7,8-tetrahydrofolate + formate + ATP = (6R)-10-formyltetrahydrofolate + ADP + phosphate [RHEA:20221]
Member: methylenetetrahydrofolate dehydrogenase (NADP(+)) (EC 1.5.1.5); methenyltetrahydrofolate cyclohydrolase (EC 3.5.4.9). Genes: folD (SAMN04488500_110185, A0A1W2CJ54)
  (6R)-5,10-methylene-5,6,7,8-tetrahydrofolate + NADP(+) = (6R)-5,10-methenyltetrahydrofolate + NADPH [RHEA:22812]
  (6R)-5,10-methenyltetrahydrofolate + H2O = (6R)-10-formyltetrahydrofolate + H(+) [RHEA:23700]

Pathway: tetrahydrofolate interconversion (one-carbon metabolism) in Sporomusa malonica.
